Pathway: Exopolysaccharide biosynthesis - Microbacterium lemovicicum
KEGG pathway mlv00543
Organism: Microbacterium lemovicicum (Prokaryotes > Bacteria > Actinomycetota > Microbacterium)
Projected from a reference pathway through KEGG orthologs, so not all of it need apply to this organism.
Class: Metabolism > Glycan biosynthesis and metabolism

## Genes
- wecA (CVS47_00938): Decaprenyl-phosphate N-acetylglucosaminephosphotransferase [K02851; EC 2.7.8.33, 2.7.8.35]
- icaA (CVS47_00480): Poly-beta-1,6-N-acetyl-D-glucosamine synthase [K11936; EC 2.4.1.-]
- cysE (CVS47_00934): Serine acetyltransferase [K00640; EC 2.3.1.30]
- gumI_1 (CVS47_00186): GDP-mannose:glycolipid 4-beta-D-mannosyltransferase [K13658; EC 2.4.1.251]
- gumI_2 (CVS47_00496): GDP-mannose:glycolipid 4-beta-D-mannosyltransferase [K13658; EC 2.4.1.251]
- pssM (CVS47_00494): Exopolysaccharide glucosyl ketal-pyruvate-transferase [K13665]
